A KEGG organism pathway
Organism: Annamia dubia NIES-4383
Projected from a reference pathway through KEGG orthologs, so not all of it need apply to this organism.
Only part of this genome's gene assignments is listed here.

Reactions
- 3-(Imidazol-4-yl)-2-oxopropyl phosphate <=> L-Histidinol phosphate. L-Histidinol phosphate + 2-Oxoglutarate <=> 3-(Imidazol-4-yl)-2-oxopropyl phosphate + L-Glutamate (R03243, EC 2.6.1.9). Catalysed by histidinol-phosphate aminotransferase: hisC (Anndu_00960).

Name of this pathway: Histidine metabolism - Annamia dubia NIES-4383
KEGG pathway adq00340
Class: Metabolism > Amino acid metabolism
